7-cyano-7-deazaguanine biosynthesis in Dichotomicrobium thermohalophilum

Class: Purine metabolism. Proteins placed by automatic annotation (unreviewed entries).

Member: 6-carboxytetrahydropterin synthase (EC 4.1.2.50). Genes: BXY53_1618 (A0A397Q5Z5), BXY53_0071 (A0A397Q9U9)
  7,8-dihydroneopterin 3'-triphosphate + H2O = 6-carboxy-5,6,7,8-tetrahydropterin + triphosphate + acetaldehyde + 2 H(+) [RHEA:27966]
Member: 7-carboxy-7-deazaguanine synthase (EC 4.3.99.3). Genes: queE (BXY53_1617, A0A397QE40)
  6-carboxy-5,6,7,8-tetrahydropterin + H(+) = 7-carboxy-7-carbaguanine + NH4(+) [RHEA:27974]
Member: 7-cyano-7-deazaguanine synthase (EC 6.3.4.20). Genes: queC (BXY53_1616, A0A397Q4U8)
  7-carboxy-7-carbaguanine + NH4(+) + 2 ATP = 7-cyano-7-carbaguanine + 2 AMP + 2 diphosphate + 2 H(+) [RHEA:27982]
